Organism: Cercospora zeae-maydis SCOH1-5. Proteins placed by automatic annotation (unreviewed entries).

Sub-pathway: 4-aminobenzoate from chorismate
Step 1 of 2: aminodeoxychorismate synthase (EC 2.6.1.85). Genes: CERZMDRAFT_63112 (A0A6A6F1E4)
  chorismate + L-glutamine = 4-amino-4-deoxychorismate + L-glutamate [RHEA:11672]

Sub-pathway: 7,8-dihydrofolate from 2-amino-4-hydroxy-6-hydroxymethyl-7,8-dihydropteridine diphosphate and 4-aminobenzoate
Step 1 of 2: dihydropteroate synthase (EC 2.5.1.15); 2-amino-4-hydroxy-6-hydroxymethyldihydropteridine diphosphokinase (EC 2.7.6.3); dihydroneopterin aldolase (EC 4.1.2.25). Genes: CERZMDRAFT_30863 (A0A6A6FW80)
  (7,8-dihydropterin-6-yl)methyl diphosphate + 4-aminobenzoate = 7,8-dihydropteroate + diphosphate [RHEA:19949]
  6-hydroxymethyl-7,8-dihydropterin + ATP = (7,8-dihydropterin-6-yl)methyl diphosphate + AMP + H(+) [RHEA:11412]
  7,8-dihydroneopterin = 6-hydroxymethyl-7,8-dihydropterin + glycolaldehyde [RHEA:10540]

Not placed at a step:
Other members. Genes: CERZMDRAFT_52255 (A0A6A6F2V7)

Pathway: tetrahydrofolate biosynthesis (cofactor biosynthesis) in Cercospora zeae-maydis SCOH1-5.
